Menaquinone biosynthesis in Paraburkholderia silviterrae

Class: Quinol/quinone metabolism. Proteins placed by automatic annotation (unreviewed entries).

Sub-pathway: menaquinol from 1,4-dihydroxy-2-naphthoate
Step 2 of 2: demethylmenaquinone methyltransferase (EC 2.1.1.163); 2-methoxy-6-polyprenyl-1,4-benzoquinol methylase (EC 2.1.1.201). Genes: ubiE (EYW47_07470, A0A4R5MC27)
  a 2-demethylmenaquinol + S-adenosyl-L-methionine = a menaquinol + S-adenosyl-L-homocysteine + H(+) [RHEA:42640]
  a 2-methoxy-6-(all-trans-polyprenyl)benzene-1,4-diol + S-adenosyl-L-methionine = a 5-methoxy-2-methyl-3-(all-trans-polyprenyl)benzene-1,4-diol + S-adenosyl-L-homocysteine + H(+) [RHEA:28286]

Not placed at a step:
Member: 1,4-dihydroxy-2-naphthoyl-CoA synthase (EC 4.1.3.36). Genes: badI (EYW47_32165, A0A4V2ZY91)
  2-succinylbenzoyl-CoA + H(+) = 1,4-dihydroxy-2-naphthoyl-CoA + H2O [RHEA:26562]
